Organism: Candidatus Caldarchaeum subterraneum, genome GCA_000270325.1 (Nitrososphaerota); 5 of 12 orthologous groups of one pathway present.

- MetL1, Aspartate kinase (COG0527; EC 2.7.2.4): CSUB_C1181 (BAJ51033.1, 467 aa), CSUB_C1243 (BAJ51094.1, 406 aa)
- Asd, Aspartate-semialdehyde dehydrogenase (COG0136; EC 1.2.1.11): CSUB_C0894 (BAJ50751.1, 350 aa)
- DapA, 4-hydroxy-tetrahydrodipicolinate synthase (COG0329; EC 4.3.3.7): CSUB_C0564 (BAJ50424.1, 295 aa)
- LysX, LysW-2-aminoadipate ligase (COG0189; EC 6.3.2.43): CSUB_C0076 (BAJ49940.1, 284 aa), CSUB_C1306 (BAJ51157.1, 281 aa)
- Saccharopine reductase, EC 1.5.1.10 (COG1748): CSUB_C1047 (BAJ50899.1, 390 aa), CSUB_C1054 (BAJ50906.1, 387 aa)
Not found in this genome: DapB (COG0289), DapD (COG2171), AbgB (COG1473), DapF (COG0253), LysA (COG0019), ARO8 (COG1167), Lys2b (COG3320)

Pathway or system: Lysine biosynthesis.
